Organism: Trichoderma gamsii. Proteins placed by automatic annotation (unreviewed entries).

Sub-pathway: L-serine from 3-phospho-D-glycerate
Step 1 of 3: phosphoglycerate dehydrogenase (EC 1.1.1.95). Genes: TGAM01_v205595 (A0A2P4ZN44)
  (2R)-3-phosphoglycerate + NAD(+) = 3-phosphooxypyruvate + NADH + H(+) [RHEA:12641]
Step 2 of 3: phosphoserine transaminase (EC 2.6.1.52). Genes: TGAM01_v204448 (A0A2P4ZRN5)
  O-phospho-L-serine + 2-oxoglutarate = 3-phosphooxypyruvate + L-glutamate [RHEA:14329]
  4-(phosphooxy)-L-threonine + 2-oxoglutarate = (R)-3-hydroxy-2-oxo-4-phosphooxybutanoate + L-glutamate [RHEA:16573]

Not placed at a step:
Other members. Genes: TGAM01_v204872 (A0A2P4ZQ35)

Pathway: L-serine biosynthesis (amino-acid biosynthesis) in Trichoderma gamsii.
